ecMitoYeast (mitoYeast-GEM): Glycerolipid metabolism (part 3 of 7)
Organism: Saccharomyces cerevisiae S288C
731 reactions and 29 genes.

194. PC (1-18:1, 2-16:1) diacylglycerol (1-18:1, 2-16:1) acyltransferase, ER membrane (reversible) (No1) (r_2975_REVNo1)
   triglyceride (1-18:1, 2-16:1, 3-16:1) [endoplasmic reticulum membrane] + 1-acylglycerophosphocholine (18:1) [endoplasmic reticulum membrane] + 0.080221 holo_prot_P40345 [cytoplasm] -> diglyceride (1-18:1, 2-16:1) [endoplasmic reticulum membrane] + phosphatidylcholine (1-18:1, 2-16:1) [endoplasmic reticulum membrane]
   Genes: LRO1

195. PC (1-18:0, 2-16:1) diacylglycerol (1-18:1, 2-16:1) acyltransferase, ER membrane (No1) (r_2974No1)
   diglyceride (1-18:1, 2-16:1) [endoplasmic reticulum membrane] + phosphatidylcholine (1-18:0, 2-16:1) [endoplasmic reticulum membrane] + 0.080221 holo_prot_P40345 [cytoplasm] -> triglyceride (1-18:1, 2-16:1, 3-16:1) [endoplasmic reticulum membrane] + 1-acylglycerophosphocholine (18:0) [endoplasmic reticulum membrane]
   Genes: LRO1

196. PC (1-18:0, 2-18:1) diacylglycerol (1-18:1, 2-16:1) acyltransferase, ER membrane (reversible) (No1) (r_2978_REVNo1)
   triglyceride (1-18:1, 2-16:1, 3-18:1) [endoplasmic reticulum membrane] + 1-acylglycerophosphocholine (18:0) [endoplasmic reticulum membrane] + 0.080221 holo_prot_P40345 [cytoplasm] -> diglyceride (1-18:1, 2-16:1) [endoplasmic reticulum membrane] + phosphatidylcholine (1-18:0, 2-18:1) [endoplasmic reticulum membrane]
   Genes: LRO1

197. PC (1-18:1, 2-16:1) diacylglycerol (1-18:1, 2-16:1) acyltransferase, ER membrane (No1) (r_2975No1)
   diglyceride (1-18:1, 2-16:1) [endoplasmic reticulum membrane] + phosphatidylcholine (1-18:1, 2-16:1) [endoplasmic reticulum membrane] + 0.080221 holo_prot_P40345 [cytoplasm] -> triglyceride (1-18:1, 2-16:1, 3-16:1) [endoplasmic reticulum membrane] + 1-acylglycerophosphocholine (18:1) [endoplasmic reticulum membrane]
   Genes: LRO1

198. PC (1-18:1, 2-18:1) diacylglycerol (1-18:1, 2-16:1) acyltransferase, ER membrane (reversible) (No1) (r_2979_REVNo1)
   triglyceride (1-18:1, 2-16:1, 3-18:1) [endoplasmic reticulum membrane] + 1-acylglycerophosphocholine (18:1) [endoplasmic reticulum membrane] + 0.080221 holo_prot_P40345 [cytoplasm] -> diglyceride (1-18:1, 2-16:1) [endoplasmic reticulum membrane] + phosphatidylcholine (1-18:1, 2-18:1) [endoplasmic reticulum membrane]
   Genes: LRO1

199. PC (1-16:0, 2-18:1) diacylglycerol (1-18:1, 2-16:1) acyltransferase, ER membrane (No1) (r_2976No1)
   diglyceride (1-18:1, 2-16:1) [endoplasmic reticulum membrane] + phosphatidylcholine (1-16:0, 2-18:1) [endoplasmic reticulum membrane] + 0.080221 holo_prot_P40345 [cytoplasm] -> triglyceride (1-18:1, 2-16:1, 3-18:1) [endoplasmic reticulum membrane] + 1-acylglycerophosphocholine (16:0) [endoplasmic reticulum membrane]
   Genes: LRO1

200. PC (1-16:1, 2-18:1) diacylglycerol (1-18:1, 2-16:1) acyltransferase, ER membrane (reversible) (No1) (r_2977_REVNo1)
   triglyceride (1-18:1, 2-16:1, 3-18:1) [endoplasmic reticulum membrane] + 1-acylglycerophosphocholine (16:1) [endoplasmic reticulum membrane] + 0.080221 holo_prot_P40345 [cytoplasm] -> diglyceride (1-18:1, 2-16:1) [endoplasmic reticulum membrane] + phosphatidylcholine (1-16:1, 2-18:1) [endoplasmic reticulum membrane]
   Genes: LRO1

201. PC (1-16:1, 2-18:1) diacylglycerol (1-18:1, 2-16:1) acyltransferase, ER membrane (No1) (r_2977No1)
   diglyceride (1-18:1, 2-16:1) [endoplasmic reticulum membrane] + phosphatidylcholine (1-16:1, 2-18:1) [endoplasmic reticulum membrane] + 0.080221 holo_prot_P40345 [cytoplasm] -> triglyceride (1-18:1, 2-16:1, 3-18:1) [endoplasmic reticulum membrane] + 1-acylglycerophosphocholine (16:1) [endoplasmic reticulum membrane]
   Genes: LRO1

202. PC (1-16:1, 2-16:1) diacylglycerol (1-16:0, 2-18:1) acyltransferase, ER membrane (reversible) (No1) (r_2981_REVNo1)
   triglyceride (1-16:0, 2-18:1, 3-16:1) [endoplasmic reticulum membrane] + 1-acylglycerophosphocholine (16:1) [endoplasmic reticulum membrane] + 0.080221 holo_prot_P40345 [cytoplasm] -> diglyceride (1-16:0, 2-18:1) [endoplasmic reticulum membrane] + phosphatidylcholine (1-16:1, 2-16:1) [endoplasmic reticulum membrane]
   Genes: LRO1

203. diacylglycerol acyltransferase (1-16:0, 2-18:1, 3-16:0), ER membrane (arm) (arm_r_2369)
   palmitoyl-CoA + diglyceride (1-16:0, 2-18:1) -> pmet_r_2369  (endoplasmic reticulum membrane)
   Genes: ARE1 or ARE2 or DGA1

204. diacylglycerol acyltransferase (1-16:0, 2-18:1, 3-16:0), ER membrane (No1) (r_2369No1)
   2.69e-08 holo_prot_P25628 [cytoplasm] + pmet_r_2369 [endoplasmic reticulum membrane] -> CoA [endoplasmic reticulum membrane] + triglyceride (1-16:0, 2-18:1, 3-16:0) [endoplasmic reticulum membrane]
   Genes: ARE1

205. diacylglycerol acyltransferase (1-16:0, 2-18:1, 3-16:0), ER membrane (No2) (r_2369No2)
   2.69e-08 holo_prot_P53629 [cytoplasm] + pmet_r_2369 [endoplasmic reticulum membrane] -> CoA [endoplasmic reticulum membrane] + triglyceride (1-16:0, 2-18:1, 3-16:0) [endoplasmic reticulum membrane]
   Genes: ARE2

206. diacylglycerol acyltransferase (1-16:0, 2-18:1, 3-16:0), ER membrane (No3) (r_2369No3)
   0.00030193 holo_prot_Q08650 [cytoplasm] + pmet_r_2369 [endoplasmic reticulum membrane] -> CoA [endoplasmic reticulum membrane] + triglyceride (1-16:0, 2-18:1, 3-16:0) [endoplasmic reticulum membrane]
   Genes: DGA1

207. diacylglycerol acyltransferase (1-16:0, 2-18:1, 3-16:1), ER membrane (arm) (arm_r_2377)
   palmitoleoyl-CoA(4-) + diglyceride (1-16:0, 2-18:1) -> pmet_r_2377  (endoplasmic reticulum membrane)
   Genes: ARE1 or ARE2 or DGA1

208. diacylglycerol acyltransferase (1-16:0, 2-18:1, 3-16:1), ER membrane (No1) (r_2377No1)
   2.69e-08 holo_prot_P25628 [cytoplasm] + pmet_r_2377 [endoplasmic reticulum membrane] -> CoA [endoplasmic reticulum membrane] + triglyceride (1-16:0, 2-18:1, 3-16:1) [endoplasmic reticulum membrane]
   Genes: ARE1

209. PE (1-16:0, 2-16:1) diacylglycerol (1-16:0, 2-18:1) acyltransferase, ER membrane (reversible) (No1) (r_2916_REVNo1)
   triglyceride (1-16:0, 2-18:1, 3-16:1) [endoplasmic reticulum membrane] + 1-acylglycerophosphoethanolamine (16:0) [endoplasmic reticulum membrane] + 0.080221 holo_prot_P40345 [cytoplasm] -> diglyceride (1-16:0, 2-18:1) [endoplasmic reticulum membrane] + phosphatidylethanolamine (1-16:0, 2-16:1) [endoplasmic reticulum membrane]
   Genes: LRO1

210. diacylglycerol acyltransferase (1-16:0, 2-18:1, 3-18:0), ER membrane (arm) (arm_r_2385)
   stearoyl-CoA + diglyceride (1-16:0, 2-18:1) -> pmet_r_2385  (endoplasmic reticulum membrane)
   Genes: ARE1 or ARE2 or DGA1

211. diacylglycerol acyltransferase (1-16:0, 2-18:1, 3-18:0), ER membrane (No1) (r_2385No1)
   2.69e-08 holo_prot_P25628 [cytoplasm] + pmet_r_2385 [endoplasmic reticulum membrane] -> CoA [endoplasmic reticulum membrane] + triglyceride (1-16:0, 2-18:1, 3-18:0) [endoplasmic reticulum membrane]
   Genes: ARE1

212. diacylglycerol acyltransferase (1-16:0, 2-18:1, 3-18:0), ER membrane (No2) (r_2385No2)
   2.69e-08 holo_prot_P53629 [cytoplasm] + pmet_r_2385 [endoplasmic reticulum membrane] -> CoA [endoplasmic reticulum membrane] + triglyceride (1-16:0, 2-18:1, 3-18:0) [endoplasmic reticulum membrane]
   Genes: ARE2

213. diacylglycerol acyltransferase (1-16:0, 2-18:1, 3-18:0), ER membrane (No3) (r_2385No3)
   0.00030193 holo_prot_Q08650 [cytoplasm] + pmet_r_2385 [endoplasmic reticulum membrane] -> CoA [endoplasmic reticulum membrane] + triglyceride (1-16:0, 2-18:1, 3-18:0) [endoplasmic reticulum membrane]
   Genes: DGA1

214. diacylglycerol acyltransferase (1-16:0, 2-18:1, 3-18:1), ER membrane (arm) (arm_r_2393)
   oleoyl-CoA + diglyceride (1-16:0, 2-18:1) -> pmet_r_2393  (endoplasmic reticulum membrane)
   Genes: ARE1 or ARE2 or DGA1

215. diacylglycerol acyltransferase (1-16:0, 2-18:1, 3-18:1), ER membrane (No1) (r_2393No1)
   2.69e-08 holo_prot_P25628 [cytoplasm] + pmet_r_2393 [endoplasmic reticulum membrane] -> CoA [endoplasmic reticulum membrane] + triglyceride (1-16:0, 2-18:1, 3-18:1) [endoplasmic reticulum membrane]
   Genes: ARE1

216. PE (1-16:0, 2-18:1) diacylglycerol (1-16:0, 2-18:1) acyltransferase, ER membrane (reversible) (No1) (r_2920_REVNo1)
   triglyceride (1-16:0, 2-18:1, 3-18:1) [endoplasmic reticulum membrane] + 1-acylglycerophosphoethanolamine (16:0) [endoplasmic reticulum membrane] + 0.080221 holo_prot_P40345 [cytoplasm] -> diglyceride (1-16:0, 2-18:1) [endoplasmic reticulum membrane] + phosphatidylethanolamine (1-16:0, 2-18:1) [endoplasmic reticulum membrane]
   Genes: LRO1

217. PE (1-16:0, 2-16:1) diacylglycerol (1-16:0, 2-18:1) acyltransferase, ER membrane (No1) (r_2916No1)
   diglyceride (1-16:0, 2-18:1) [endoplasmic reticulum membrane] + phosphatidylethanolamine (1-16:0, 2-16:1) [endoplasmic reticulum membrane] + 0.080221 holo_prot_P40345 [cytoplasm] -> triglyceride (1-16:0, 2-18:1, 3-16:1) [endoplasmic reticulum membrane] + 1-acylglycerophosphoethanolamine (16:0) [endoplasmic reticulum membrane]
   Genes: LRO1

218. PE (1-16:1, 2-16:1) diacylglycerol (1-16:0, 2-18:1) acyltransferase, ER membrane (reversible) (No1) (r_2917_REVNo1)
   triglyceride (1-16:0, 2-18:1, 3-16:1) [endoplasmic reticulum membrane] + 1-acylglycerophosphoethanolamine (16:1) [endoplasmic reticulum membrane] + 0.080221 holo_prot_P40345 [cytoplasm] -> diglyceride (1-16:0, 2-18:1) [endoplasmic reticulum membrane] + phosphatidylethanolamine (1-16:1, 2-16:1) [endoplasmic reticulum membrane]
   Genes: LRO1

219. PE (1-16:1, 2-16:1) diacylglycerol (1-16:0, 2-18:1) acyltransferase, ER membrane (No1) (r_2917No1)
   diglyceride (1-16:0, 2-18:1) [endoplasmic reticulum membrane] + phosphatidylethanolamine (1-16:1, 2-16:1) [endoplasmic reticulum membrane] + 0.080221 holo_prot_P40345 [cytoplasm] -> triglyceride (1-16:0, 2-18:1, 3-16:1) [endoplasmic reticulum membrane] + 1-acylglycerophosphoethanolamine (16:1) [endoplasmic reticulum membrane]
   Genes: LRO1

220. PE (1-18:0, 2-16:1) diacylglycerol (1-16:0, 2-18:1) acyltransferase, ER membrane (reversible) (No1) (r_2918_REVNo1)
   triglyceride (1-16:0, 2-18:1, 3-16:1) [endoplasmic reticulum membrane] + 1-acylglycerophosphoethanolamine (18:0) [endoplasmic reticulum membrane] + 0.080221 holo_prot_P40345 [cytoplasm] -> diglyceride (1-16:0, 2-18:1) [endoplasmic reticulum membrane] + phosphatidylethanolamine (1-18:0, 2-16:1) [endoplasmic reticulum membrane]
   Genes: LRO1

221. PE (1-18:0, 2-16:1) diacylglycerol (1-16:0, 2-18:1) acyltransferase, ER membrane (No1) (r_2918No1)
   diglyceride (1-16:0, 2-18:1) [endoplasmic reticulum membrane] + phosphatidylethanolamine (1-18:0, 2-16:1) [endoplasmic reticulum membrane] + 0.080221 holo_prot_P40345 [cytoplasm] -> triglyceride (1-16:0, 2-18:1, 3-16:1) [endoplasmic reticulum membrane] + 1-acylglycerophosphoethanolamine (18:0) [endoplasmic reticulum membrane]
   Genes: LRO1

222. PE (1-18:1, 2-16:1) diacylglycerol (1-16:0, 2-18:1) acyltransferase, ER membrane (reversible) (No1) (r_2919_REVNo1)
   triglyceride (1-16:0, 2-18:1, 3-16:1) [endoplasmic reticulum membrane] + 1-acylglycerophosphoethanolamine (18:1) [endoplasmic reticulum membrane] + 0.080221 holo_prot_P40345 [cytoplasm] -> diglyceride (1-16:0, 2-18:1) [endoplasmic reticulum membrane] + phosphatidylethanolamine (1-18:1, 2-16:1) [endoplasmic reticulum membrane]
   Genes: LRO1

223. PE (1-18:1, 2-16:1) diacylglycerol (1-16:0, 2-18:1) acyltransferase, ER membrane (No1) (r_2919No1)
   diglyceride (1-16:0, 2-18:1) [endoplasmic reticulum membrane] + phosphatidylethanolamine (1-18:1, 2-16:1) [endoplasmic reticulum membrane] + 0.080221 holo_prot_P40345 [cytoplasm] -> triglyceride (1-16:0, 2-18:1, 3-16:1) [endoplasmic reticulum membrane] + 1-acylglycerophosphoethanolamine (18:1) [endoplasmic reticulum membrane]
   Genes: LRO1

224. PC (1-16:0, 2-16:1) diacylglycerol (1-16:0, 2-18:1) acyltransferase, ER membrane (reversible) (No1) (r_2980_REVNo1)
   triglyceride (1-16:0, 2-18:1, 3-16:1) [endoplasmic reticulum membrane] + 1-acylglycerophosphocholine (16:0) [endoplasmic reticulum membrane] + 0.080221 holo_prot_P40345 [cytoplasm] -> diglyceride (1-16:0, 2-18:1) [endoplasmic reticulum membrane] + phosphatidylcholine (1-16:0, 2-16:1) [endoplasmic reticulum membrane]
   Genes: LRO1

225. PE (1-16:0, 2-18:1) diacylglycerol (1-16:0, 2-18:1) acyltransferase, ER membrane (No1) (r_2920No1)
   diglyceride (1-16:0, 2-18:1) [endoplasmic reticulum membrane] + phosphatidylethanolamine (1-16:0, 2-18:1) [endoplasmic reticulum membrane] + 0.080221 holo_prot_P40345 [cytoplasm] -> triglyceride (1-16:0, 2-18:1, 3-18:1) [endoplasmic reticulum membrane] + 1-acylglycerophosphoethanolamine (16:0) [endoplasmic reticulum membrane]
   Genes: LRO1

226. PE (1-16:1, 2-18:1) diacylglycerol (1-16:0, 2-18:1) acyltransferase, ER membrane (reversible) (No1) (r_2921_REVNo1)
   triglyceride (1-16:0, 2-18:1, 3-18:1) [endoplasmic reticulum membrane] + 1-acylglycerophosphoethanolamine (16:1) [endoplasmic reticulum membrane] + 0.080221 holo_prot_P40345 [cytoplasm] -> diglyceride (1-16:0, 2-18:1) [endoplasmic reticulum membrane] + phosphatidylethanolamine (1-16:1, 2-18:1) [endoplasmic reticulum membrane]
   Genes: LRO1

227. PE (1-16:1, 2-18:1) diacylglycerol (1-16:0, 2-18:1) acyltransferase, ER membrane (No1) (r_2921No1)
   diglyceride (1-16:0, 2-18:1) [endoplasmic reticulum membrane] + phosphatidylethanolamine (1-16:1, 2-18:1) [endoplasmic reticulum membrane] + 0.080221 holo_prot_P40345 [cytoplasm] -> triglyceride (1-16:0, 2-18:1, 3-18:1) [endoplasmic reticulum membrane] + 1-acylglycerophosphoethanolamine (16:1) [endoplasmic reticulum membrane]
   Genes: LRO1

228. PE (1-18:0, 2-18:1) diacylglycerol (1-16:0, 2-18:1) acyltransferase, ER membrane (reversible) (No1) (r_2922_REVNo1)
   triglyceride (1-16:0, 2-18:1, 3-18:1) [endoplasmic reticulum membrane] + 1-acylglycerophosphoethanolamine (18:0) [endoplasmic reticulum membrane] + 0.080221 holo_prot_P40345 [cytoplasm] -> diglyceride (1-16:0, 2-18:1) [endoplasmic reticulum membrane] + phosphatidylethanolamine (1-18:0, 2-18:1) [endoplasmic reticulum membrane]
   Genes: LRO1

229. PE (1-18:0, 2-18:1) diacylglycerol (1-16:0, 2-18:1) acyltransferase, ER membrane (No1) (r_2922No1)
   diglyceride (1-16:0, 2-18:1) [endoplasmic reticulum membrane] + phosphatidylethanolamine (1-18:0, 2-18:1) [endoplasmic reticulum membrane] + 0.080221 holo_prot_P40345 [cytoplasm] -> triglyceride (1-16:0, 2-18:1, 3-18:1) [endoplasmic reticulum membrane] + 1-acylglycerophosphoethanolamine (18:0) [endoplasmic reticulum membrane]
   Genes: LRO1

230. PE (1-18:1, 2-18:1) diacylglycerol (1-16:0, 2-18:1) acyltransferase, ER membrane (reversible) (No1) (r_2923_REVNo1)
   triglyceride (1-16:0, 2-18:1, 3-18:1) [endoplasmic reticulum membrane] + 1-acylglycerophosphoethanolamine (18:1) [endoplasmic reticulum membrane] + 0.080221 holo_prot_P40345 [cytoplasm] -> diglyceride (1-16:0, 2-18:1) [endoplasmic reticulum membrane] + phosphatidylethanolamine (1-18:1, 2-18:1) [endoplasmic reticulum membrane]
   Genes: LRO1

231. PE (1-18:1, 2-18:1) diacylglycerol (1-16:0, 2-18:1) acyltransferase, ER membrane (No1) (r_2923No1)
   diglyceride (1-16:0, 2-18:1) [endoplasmic reticulum membrane] + phosphatidylethanolamine (1-18:1, 2-18:1) [endoplasmic reticulum membrane] + 0.080221 holo_prot_P40345 [cytoplasm] -> triglyceride (1-16:0, 2-18:1, 3-18:1) [endoplasmic reticulum membrane] + 1-acylglycerophosphoethanolamine (18:1) [endoplasmic reticulum membrane]
   Genes: LRO1

232. PC (1-16:0, 2-18:1) diacylglycerol (1-16:0, 2-18:1) acyltransferase, ER membrane (reversible) (No1) (r_2984_REVNo1)
   triglyceride (1-16:0, 2-18:1, 3-18:1) [endoplasmic reticulum membrane] + 1-acylglycerophosphocholine (16:0) [endoplasmic reticulum membrane] + 0.080221 holo_prot_P40345 [cytoplasm] -> diglyceride (1-16:0, 2-18:1) [endoplasmic reticulum membrane] + phosphatidylcholine (1-16:0, 2-18:1) [endoplasmic reticulum membrane]
   Genes: LRO1

233. PC (1-16:0, 2-16:1) diacylglycerol (1-16:0, 2-18:1) acyltransferase, ER membrane (No1) (r_2980No1)
   diglyceride (1-16:0, 2-18:1) [endoplasmic reticulum membrane] + phosphatidylcholine (1-16:0, 2-16:1) [endoplasmic reticulum membrane] + 0.080221 holo_prot_P40345 [cytoplasm] -> triglyceride (1-16:0, 2-18:1, 3-16:1) [endoplasmic reticulum membrane] + 1-acylglycerophosphocholine (16:0) [endoplasmic reticulum membrane]
   Genes: LRO1

234. PC (1-18:0, 2-16:1) diacylglycerol (1-16:0, 2-18:1) acyltransferase, ER membrane (reversible) (No1) (r_2982_REVNo1)
   triglyceride (1-16:0, 2-18:1, 3-16:1) [endoplasmic reticulum membrane] + 1-acylglycerophosphocholine (18:0) [endoplasmic reticulum membrane] + 0.080221 holo_prot_P40345 [cytoplasm] -> diglyceride (1-16:0, 2-18:1) [endoplasmic reticulum membrane] + phosphatidylcholine (1-18:0, 2-16:1) [endoplasmic reticulum membrane]
   Genes: LRO1

235. PC (1-16:1, 2-16:1) diacylglycerol (1-16:0, 2-18:1) acyltransferase, ER membrane (No1) (r_2981No1)
   diglyceride (1-16:0, 2-18:1) [endoplasmic reticulum membrane] + phosphatidylcholine (1-16:1, 2-16:1) [endoplasmic reticulum membrane] + 0.080221 holo_prot_P40345 [cytoplasm] -> triglyceride (1-16:0, 2-18:1, 3-16:1) [endoplasmic reticulum membrane] + 1-acylglycerophosphocholine (16:1) [endoplasmic reticulum membrane]
   Genes: LRO1

236. PC (1-18:1, 2-16:1) diacylglycerol (1-16:0, 2-18:1) acyltransferase, ER membrane (reversible) (No1) (r_2983_REVNo1)
   triglyceride (1-16:0, 2-18:1, 3-16:1) [endoplasmic reticulum membrane] + 1-acylglycerophosphocholine (18:1) [endoplasmic reticulum membrane] + 0.080221 holo_prot_P40345 [cytoplasm] -> diglyceride (1-16:0, 2-18:1) [endoplasmic reticulum membrane] + phosphatidylcholine (1-18:1, 2-16:1) [endoplasmic reticulum membrane]
   Genes: LRO1

237. PC (1-18:0, 2-16:1) diacylglycerol (1-16:0, 2-18:1) acyltransferase, ER membrane (No1) (r_2982No1)
   diglyceride (1-16:0, 2-18:1) [endoplasmic reticulum membrane] + phosphatidylcholine (1-18:0, 2-16:1) [endoplasmic reticulum membrane] + 0.080221 holo_prot_P40345 [cytoplasm] -> triglyceride (1-16:0, 2-18:1, 3-16:1) [endoplasmic reticulum membrane] + 1-acylglycerophosphocholine (18:0) [endoplasmic reticulum membrane]
   Genes: LRO1

238. PC (1-18:0, 2-18:1) diacylglycerol (1-16:0, 2-18:1) acyltransferase, ER membrane (reversible) (No1) (r_2986_REVNo1)
   triglyceride (1-16:0, 2-18:1, 3-18:1) [endoplasmic reticulum membrane] + 1-acylglycerophosphocholine (18:0) [endoplasmic reticulum membrane] + 0.080221 holo_prot_P40345 [cytoplasm] -> diglyceride (1-16:0, 2-18:1) [endoplasmic reticulum membrane] + phosphatidylcholine (1-18:0, 2-18:1) [endoplasmic reticulum membrane]
   Genes: LRO1

239. PC (1-18:1, 2-16:1) diacylglycerol (1-16:0, 2-18:1) acyltransferase, ER membrane (No1) (r_2983No1)
   diglyceride (1-16:0, 2-18:1) [endoplasmic reticulum membrane] + phosphatidylcholine (1-18:1, 2-16:1) [endoplasmic reticulum membrane] + 0.080221 holo_prot_P40345 [cytoplasm] -> triglyceride (1-16:0, 2-18:1, 3-16:1) [endoplasmic reticulum membrane] + 1-acylglycerophosphocholine (18:1) [endoplasmic reticulum membrane]
   Genes: LRO1

240. PC (1-18:1, 2-18:1) diacylglycerol (1-16:0, 2-18:1) acyltransferase, ER membrane (reversible) (No1) (r_2987_REVNo1)
   triglyceride (1-16:0, 2-18:1, 3-18:1) [endoplasmic reticulum membrane] + 1-acylglycerophosphocholine (18:1) [endoplasmic reticulum membrane] + 0.080221 holo_prot_P40345 [cytoplasm] -> diglyceride (1-16:0, 2-18:1) [endoplasmic reticulum membrane] + phosphatidylcholine (1-18:1, 2-18:1) [endoplasmic reticulum membrane]
   Genes: LRO1

241. PC (1-16:0, 2-18:1) diacylglycerol (1-16:0, 2-18:1) acyltransferase, ER membrane (No1) (r_2984No1)
   diglyceride (1-16:0, 2-18:1) [endoplasmic reticulum membrane] + phosphatidylcholine (1-16:0, 2-18:1) [endoplasmic reticulum membrane] + 0.080221 holo_prot_P40345 [cytoplasm] -> triglyceride (1-16:0, 2-18:1, 3-18:1) [endoplasmic reticulum membrane] + 1-acylglycerophosphocholine (16:0) [endoplasmic reticulum membrane]
   Genes: LRO1

242. PC (1-16:1, 2-18:1) diacylglycerol (1-16:0, 2-18:1) acyltransferase, ER membrane (reversible) (No1) (r_2985_REVNo1)
   triglyceride (1-16:0, 2-18:1, 3-18:1) [endoplasmic reticulum membrane] + 1-acylglycerophosphocholine (16:1) [endoplasmic reticulum membrane] + 0.080221 holo_prot_P40345 [cytoplasm] -> diglyceride (1-16:0, 2-18:1) [endoplasmic reticulum membrane] + phosphatidylcholine (1-16:1, 2-18:1) [endoplasmic reticulum membrane]
   Genes: LRO1

243. PC (1-16:1, 2-18:1) diacylglycerol (1-16:0, 2-18:1) acyltransferase, ER membrane (No1) (r_2985No1)
   diglyceride (1-16:0, 2-18:1) [endoplasmic reticulum membrane] + phosphatidylcholine (1-16:1, 2-18:1) [endoplasmic reticulum membrane] + 0.080221 holo_prot_P40345 [cytoplasm] -> triglyceride (1-16:0, 2-18:1, 3-18:1) [endoplasmic reticulum membrane] + 1-acylglycerophosphocholine (16:1) [endoplasmic reticulum membrane]
   Genes: LRO1

244. PC (1-16:1, 2-16:1) diacylglycerol (1-16:1, 2-18:1) acyltransferase, ER membrane (reversible) (No1) (r_2989_REVNo1)
   triglyceride (1-16:1, 2-18:1, 3-16:1) [endoplasmic reticulum membrane] + 1-acylglycerophosphocholine (16:1) [endoplasmic reticulum membrane] + 0.080221 holo_prot_P40345 [cytoplasm] -> diglyceride (1-16:1, 2-18:1) [endoplasmic reticulum membrane] + phosphatidylcholine (1-16:1, 2-16:1) [endoplasmic reticulum membrane]
   Genes: LRO1

245. diacylglycerol acyltransferase (1-16:1, 2-18:1, 3-16:0), ER membrane (arm) (arm_r_2371)
   palmitoyl-CoA + diglyceride (1-16:1, 2-18:1) -> pmet_r_2371  (endoplasmic reticulum membrane)
   Genes: ARE1 or ARE2 or DGA1

246. diacylglycerol acyltransferase (1-16:1, 2-18:1, 3-16:0), ER membrane (No1) (r_2371No1)
   2.69e-08 holo_prot_P25628 [cytoplasm] + pmet_r_2371 [endoplasmic reticulum membrane] -> CoA [endoplasmic reticulum membrane] + triglyceride (1-16:1, 2-18:1, 3-16:0) [endoplasmic reticulum membrane]
   Genes: ARE1

247. diacylglycerol acyltransferase (1-16:1, 2-18:1, 3-16:0), ER membrane (No2) (r_2371No2)
   2.69e-08 holo_prot_P53629 [cytoplasm] + pmet_r_2371 [endoplasmic reticulum membrane] -> CoA [endoplasmic reticulum membrane] + triglyceride (1-16:1, 2-18:1, 3-16:0) [endoplasmic reticulum membrane]
   Genes: ARE2

248. diacylglycerol acyltransferase (1-16:1, 2-18:1, 3-16:0), ER membrane (No3) (r_2371No3)
   0.00030193 holo_prot_Q08650 [cytoplasm] + pmet_r_2371 [endoplasmic reticulum membrane] -> CoA [endoplasmic reticulum membrane] + triglyceride (1-16:1, 2-18:1, 3-16:0) [endoplasmic reticulum membrane]
   Genes: DGA1

249. diacylglycerol acyltransferase (1-16:1, 2-18:1, 3-16:1), ER membrane (arm) (arm_r_2379)
   palmitoleoyl-CoA(4-) + diglyceride (1-16:1, 2-18:1) -> pmet_r_2379  (endoplasmic reticulum membrane)
   Genes: ARE1 or ARE2 or DGA1

250. diacylglycerol acyltransferase (1-16:1, 2-18:1, 3-16:1), ER membrane (No1) (r_2379No1)
   2.69e-08 holo_prot_P25628 [cytoplasm] + pmet_r_2379 [endoplasmic reticulum membrane] -> CoA [endoplasmic reticulum membrane] + triglyceride (1-16:1, 2-18:1, 3-16:1) [endoplasmic reticulum membrane]
   Genes: ARE1

251. PE (1-16:0, 2-16:1) diacylglycerol (1-16:1, 2-18:1) acyltransferase, ER membrane (reversible) (No1) (r_2924_REVNo1)
   triglyceride (1-16:1, 2-18:1, 3-16:1) [endoplasmic reticulum membrane] + 1-acylglycerophosphoethanolamine (16:0) [endoplasmic reticulum membrane] + 0.080221 holo_prot_P40345 [cytoplasm] -> diglyceride (1-16:1, 2-18:1) [endoplasmic reticulum membrane] + phosphatidylethanolamine (1-16:0, 2-16:1) [endoplasmic reticulum membrane]
   Genes: LRO1

252. diacylglycerol acyltransferase (1-16:1, 2-18:1, 3-18:0), ER membrane (arm) (arm_r_2387)
   stearoyl-CoA + diglyceride (1-16:1, 2-18:1) -> pmet_r_2387  (endoplasmic reticulum membrane)
   Genes: ARE1 or ARE2 or DGA1

253. diacylglycerol acyltransferase (1-16:1, 2-18:1, 3-18:0), ER membrane (No1) (r_2387No1)
   2.69e-08 holo_prot_P25628 [cytoplasm] + pmet_r_2387 [endoplasmic reticulum membrane] -> CoA [endoplasmic reticulum membrane] + triglyceride (1-16:1, 2-18:1, 3-18:0) [endoplasmic reticulum membrane]
   Genes: ARE1

254. diacylglycerol acyltransferase (1-16:1, 2-18:1, 3-18:0), ER membrane (No2) (r_2387No2)
   2.69e-08 holo_prot_P53629 [cytoplasm] + pmet_r_2387 [endoplasmic reticulum membrane] -> CoA [endoplasmic reticulum membrane] + triglyceride (1-16:1, 2-18:1, 3-18:0) [endoplasmic reticulum membrane]
   Genes: ARE2

255. diacylglycerol acyltransferase (1-16:1, 2-18:1, 3-18:0), ER membrane (No3) (r_2387No3)
   0.00030193 holo_prot_Q08650 [cytoplasm] + pmet_r_2387 [endoplasmic reticulum membrane] -> CoA [endoplasmic reticulum membrane] + triglyceride (1-16:1, 2-18:1, 3-18:0) [endoplasmic reticulum membrane]
   Genes: DGA1

256. diacylglycerol acyltransferase (1-16:1, 2-18:1, 3-18:1), ER membrane (arm) (arm_r_2395)
   oleoyl-CoA + diglyceride (1-16:1, 2-18:1) -> pmet_r_2395  (endoplasmic reticulum membrane)
   Genes: ARE1 or ARE2 or DGA1

257. diacylglycerol acyltransferase (1-16:1, 2-18:1, 3-18:1), ER membrane (No1) (r_2395No1)
   2.69e-08 holo_prot_P25628 [cytoplasm] + pmet_r_2395 [endoplasmic reticulum membrane] -> CoA [endoplasmic reticulum membrane] + triglyceride (1-16:1, 2-18:1, 3-18:1) [endoplasmic reticulum membrane]
   Genes: ARE1

258. PE (1-16:0, 2-18:1) diacylglycerol (1-16:1, 2-18:1) acyltransferase, ER membrane (reversible) (No1) (r_2928_REVNo1)
   triglyceride (1-16:1, 2-18:1, 3-18:1) [endoplasmic reticulum membrane] + 1-acylglycerophosphoethanolamine (16:0) [endoplasmic reticulum membrane] + 0.080221 holo_prot_P40345 [cytoplasm] -> diglyceride (1-16:1, 2-18:1) [endoplasmic reticulum membrane] + phosphatidylethanolamine (1-16:0, 2-18:1) [endoplasmic reticulum membrane]
   Genes: LRO1

259. PE (1-16:0, 2-16:1) diacylglycerol (1-16:1, 2-18:1) acyltransferase, ER membrane (No1) (r_2924No1)
   diglyceride (1-16:1, 2-18:1) [endoplasmic reticulum membrane] + phosphatidylethanolamine (1-16:0, 2-16:1) [endoplasmic reticulum membrane] + 0.080221 holo_prot_P40345 [cytoplasm] -> triglyceride (1-16:1, 2-18:1, 3-16:1) [endoplasmic reticulum membrane] + 1-acylglycerophosphoethanolamine (16:0) [endoplasmic reticulum membrane]
   Genes: LRO1

260. PE (1-16:1, 2-16:1) diacylglycerol (1-16:1, 2-18:1) acyltransferase, ER membrane (reversible) (No1) (r_2925_REVNo1)
   triglyceride (1-16:1, 2-18:1, 3-16:1) [endoplasmic reticulum membrane] + 1-acylglycerophosphoethanolamine (16:1) [endoplasmic reticulum membrane] + 0.080221 holo_prot_P40345 [cytoplasm] -> diglyceride (1-16:1, 2-18:1) [endoplasmic reticulum membrane] + phosphatidylethanolamine (1-16:1, 2-16:1) [endoplasmic reticulum membrane]
   Genes: LRO1

261. PE (1-16:1, 2-16:1) diacylglycerol (1-16:1, 2-18:1) acyltransferase, ER membrane (No1) (r_2925No1)
   diglyceride (1-16:1, 2-18:1) [endoplasmic reticulum membrane] + phosphatidylethanolamine (1-16:1, 2-16:1) [endoplasmic reticulum membrane] + 0.080221 holo_prot_P40345 [cytoplasm] -> triglyceride (1-16:1, 2-18:1, 3-16:1) [endoplasmic reticulum membrane] + 1-acylglycerophosphoethanolamine (16:1) [endoplasmic reticulum membrane]
   Genes: LRO1

262. PE (1-18:0, 2-16:1) diacylglycerol (1-16:1, 2-18:1) acyltransferase, ER membrane (reversible) (No1) (r_2926_REVNo1)
   triglyceride (1-16:1, 2-18:1, 3-16:1) [endoplasmic reticulum membrane] + 1-acylglycerophosphoethanolamine (18:0) [endoplasmic reticulum membrane] + 0.080221 holo_prot_P40345 [cytoplasm] -> diglyceride (1-16:1, 2-18:1) [endoplasmic reticulum membrane] + phosphatidylethanolamine (1-18:0, 2-16:1) [endoplasmic reticulum membrane]
   Genes: LRO1

263. PE (1-18:0, 2-16:1) diacylglycerol (1-16:1, 2-18:1) acyltransferase, ER membrane (No1) (r_2926No1)
   diglyceride (1-16:1, 2-18:1) [endoplasmic reticulum membrane] + phosphatidylethanolamine (1-18:0, 2-16:1) [endoplasmic reticulum membrane] + 0.080221 holo_prot_P40345 [cytoplasm] -> triglyceride (1-16:1, 2-18:1, 3-16:1) [endoplasmic reticulum membrane] + 1-acylglycerophosphoethanolamine (18:0) [endoplasmic reticulum membrane]
   Genes: LRO1

264. PE (1-18:1, 2-16:1) diacylglycerol (1-16:1, 2-18:1) acyltransferase, ER membrane (reversible) (No1) (r_2927_REVNo1)
   triglyceride (1-16:1, 2-18:1, 3-16:1) [endoplasmic reticulum membrane] + 1-acylglycerophosphoethanolamine (18:1) [endoplasmic reticulum membrane] + 0.080221 holo_prot_P40345 [cytoplasm] -> diglyceride (1-16:1, 2-18:1) [endoplasmic reticulum membrane] + phosphatidylethanolamine (1-18:1, 2-16:1) [endoplasmic reticulum membrane]
   Genes: LRO1

265. PE (1-18:1, 2-16:1) diacylglycerol (1-16:1, 2-18:1) acyltransferase, ER membrane (No1) (r_2927No1)
   diglyceride (1-16:1, 2-18:1) [endoplasmic reticulum membrane] + phosphatidylethanolamine (1-18:1, 2-16:1) [endoplasmic reticulum membrane] + 0.080221 holo_prot_P40345 [cytoplasm] -> triglyceride (1-16:1, 2-18:1, 3-16:1) [endoplasmic reticulum membrane] + 1-acylglycerophosphoethanolamine (18:1) [endoplasmic reticulum membrane]
   Genes: LRO1

266. PC (1-16:0, 2-16:1) diacylglycerol (1-16:1, 2-18:1) acyltransferase, ER membrane (reversible) (No1) (r_2988_REVNo1)
   triglyceride (1-16:1, 2-18:1, 3-16:1) [endoplasmic reticulum membrane] + 1-acylglycerophosphocholine (16:0) [endoplasmic reticulum membrane] + 0.080221 holo_prot_P40345 [cytoplasm] -> diglyceride (1-16:1, 2-18:1) [endoplasmic reticulum membrane] + phosphatidylcholine (1-16:0, 2-16:1) [endoplasmic reticulum membrane]
   Genes: LRO1

267. PE (1-16:0, 2-18:1) diacylglycerol (1-16:1, 2-18:1) acyltransferase, ER membrane (No1) (r_2928No1)
   diglyceride (1-16:1, 2-18:1) [endoplasmic reticulum membrane] + phosphatidylethanolamine (1-16:0, 2-18:1) [endoplasmic reticulum membrane] + 0.080221 holo_prot_P40345 [cytoplasm] -> triglyceride (1-16:1, 2-18:1, 3-18:1) [endoplasmic reticulum membrane] + 1-acylglycerophosphoethanolamine (16:0) [endoplasmic reticulum membrane]
   Genes: LRO1

268. PE (1-16:1, 2-18:1) diacylglycerol (1-16:1, 2-18:1) acyltransferase, ER membrane (reversible) (No1) (r_2929_REVNo1)
   triglyceride (1-16:1, 2-18:1, 3-18:1) [endoplasmic reticulum membrane] + 1-acylglycerophosphoethanolamine (16:1) [endoplasmic reticulum membrane] + 0.080221 holo_prot_P40345 [cytoplasm] -> diglyceride (1-16:1, 2-18:1) [endoplasmic reticulum membrane] + phosphatidylethanolamine (1-16:1, 2-18:1) [endoplasmic reticulum membrane]
   Genes: LRO1

269. PE (1-16:1, 2-18:1) diacylglycerol (1-16:1, 2-18:1) acyltransferase, ER membrane (No1) (r_2929No1)
   diglyceride (1-16:1, 2-18:1) [endoplasmic reticulum membrane] + phosphatidylethanolamine (1-16:1, 2-18:1) [endoplasmic reticulum membrane] + 0.080221 holo_prot_P40345 [cytoplasm] -> triglyceride (1-16:1, 2-18:1, 3-18:1) [endoplasmic reticulum membrane] + 1-acylglycerophosphoethanolamine (16:1) [endoplasmic reticulum membrane]
   Genes: LRO1

270. PE (1-18:0, 2-18:1) diacylglycerol (1-16:1, 2-18:1) acyltransferase, ER membrane (reversible) (No1) (r_2930_REVNo1)
   triglyceride (1-16:1, 2-18:1, 3-18:1) [endoplasmic reticulum membrane] + 1-acylglycerophosphoethanolamine (18:0) [endoplasmic reticulum membrane] + 0.080221 holo_prot_P40345 [cytoplasm] -> diglyceride (1-16:1, 2-18:1) [endoplasmic reticulum membrane] + phosphatidylethanolamine (1-18:0, 2-18:1) [endoplasmic reticulum membrane]
   Genes: LRO1

271. PE (1-18:0, 2-18:1) diacylglycerol (1-16:1, 2-18:1) acyltransferase, ER membrane (No1) (r_2930No1)
   diglyceride (1-16:1, 2-18:1) [endoplasmic reticulum membrane] + phosphatidylethanolamine (1-18:0, 2-18:1) [endoplasmic reticulum membrane] + 0.080221 holo_prot_P40345 [cytoplasm] -> triglyceride (1-16:1, 2-18:1, 3-18:1) [endoplasmic reticulum membrane] + 1-acylglycerophosphoethanolamine (18:0) [endoplasmic reticulum membrane]
   Genes: LRO1

272. PE (1-18:1, 2-18:1) diacylglycerol (1-16:1, 2-18:1) acyltransferase, ER membrane (reversible) (No1) (r_2931_REVNo1)
   triglyceride (1-16:1, 2-18:1, 3-18:1) [endoplasmic reticulum membrane] + 1-acylglycerophosphoethanolamine (18:1) [endoplasmic reticulum membrane] + 0.080221 holo_prot_P40345 [cytoplasm] -> diglyceride (1-16:1, 2-18:1) [endoplasmic reticulum membrane] + phosphatidylethanolamine (1-18:1, 2-18:1) [endoplasmic reticulum membrane]
   Genes: LRO1

273. PE (1-18:1, 2-18:1) diacylglycerol (1-16:1, 2-18:1) acyltransferase, ER membrane (No1) (r_2931No1)
   diglyceride (1-16:1, 2-18:1) [endoplasmic reticulum membrane] + phosphatidylethanolamine (1-18:1, 2-18:1) [endoplasmic reticulum membrane] + 0.080221 holo_prot_P40345 [cytoplasm] -> triglyceride (1-16:1, 2-18:1, 3-18:1) [endoplasmic reticulum membrane] + 1-acylglycerophosphoethanolamine (18:1) [endoplasmic reticulum membrane]
   Genes: LRO1

274. PC (1-16:0, 2-18:1) diacylglycerol (1-16:1, 2-18:1) acyltransferase, ER membrane (reversible) (No1) (r_2992_REVNo1)
   triglyceride (1-16:1, 2-18:1, 3-18:1) [endoplasmic reticulum membrane] + 1-acylglycerophosphocholine (16:0) [endoplasmic reticulum membrane] + 0.080221 holo_prot_P40345 [cytoplasm] -> diglyceride (1-16:1, 2-18:1) [endoplasmic reticulum membrane] + phosphatidylcholine (1-16:0, 2-18:1) [endoplasmic reticulum membrane]
   Genes: LRO1

275. PC (1-16:0, 2-16:1) diacylglycerol (1-16:1, 2-18:1) acyltransferase, ER membrane (No1) (r_2988No1)
   diglyceride (1-16:1, 2-18:1) [endoplasmic reticulum membrane] + phosphatidylcholine (1-16:0, 2-16:1) [endoplasmic reticulum membrane] + 0.080221 holo_prot_P40345 [cytoplasm] -> triglyceride (1-16:1, 2-18:1, 3-16:1) [endoplasmic reticulum membrane] + 1-acylglycerophosphocholine (16:0) [endoplasmic reticulum membrane]
   Genes: LRO1

276. PC (1-18:0, 2-16:1) diacylglycerol (1-16:1, 2-18:1) acyltransferase, ER membrane (reversible) (No1) (r_2990_REVNo1)
   triglyceride (1-16:1, 2-18:1, 3-16:1) [endoplasmic reticulum membrane] + 1-acylglycerophosphocholine (18:0) [endoplasmic reticulum membrane] + 0.080221 holo_prot_P40345 [cytoplasm] -> diglyceride (1-16:1, 2-18:1) [endoplasmic reticulum membrane] + phosphatidylcholine (1-18:0, 2-16:1) [endoplasmic reticulum membrane]
   Genes: LRO1

277. PC (1-16:1, 2-16:1) diacylglycerol (1-16:1, 2-18:1) acyltransferase, ER membrane (No1) (r_2989No1)
   diglyceride (1-16:1, 2-18:1) [endoplasmic reticulum membrane] + phosphatidylcholine (1-16:1, 2-16:1) [endoplasmic reticulum membrane] + 0.080221 holo_prot_P40345 [cytoplasm] -> triglyceride (1-16:1, 2-18:1, 3-16:1) [endoplasmic reticulum membrane] + 1-acylglycerophosphocholine (16:1) [endoplasmic reticulum membrane]
   Genes: LRO1

278. PC (1-18:1, 2-16:1) diacylglycerol (1-16:1, 2-18:1) acyltransferase, ER membrane (reversible) (No1) (r_2991_REVNo1)
   triglyceride (1-16:1, 2-18:1, 3-16:1) [endoplasmic reticulum membrane] + 1-acylglycerophosphocholine (18:1) [endoplasmic reticulum membrane] + 0.080221 holo_prot_P40345 [cytoplasm] -> diglyceride (1-16:1, 2-18:1) [endoplasmic reticulum membrane] + phosphatidylcholine (1-18:1, 2-16:1) [endoplasmic reticulum membrane]
   Genes: LRO1

279. PC (1-18:0, 2-16:1) diacylglycerol (1-16:1, 2-18:1) acyltransferase, ER membrane (No1) (r_2990No1)
   diglyceride (1-16:1, 2-18:1) [endoplasmic reticulum membrane] + phosphatidylcholine (1-18:0, 2-16:1) [endoplasmic reticulum membrane] + 0.080221 holo_prot_P40345 [cytoplasm] -> triglyceride (1-16:1, 2-18:1, 3-16:1) [endoplasmic reticulum membrane] + 1-acylglycerophosphocholine (18:0) [endoplasmic reticulum membrane]
   Genes: LRO1

280. PC (1-18:0, 2-18:1) diacylglycerol (1-16:1, 2-18:1) acyltransferase, ER membrane (reversible) (No1) (r_2994_REVNo1)
   triglyceride (1-16:1, 2-18:1, 3-18:1) [endoplasmic reticulum membrane] + 1-acylglycerophosphocholine (18:0) [endoplasmic reticulum membrane] + 0.080221 holo_prot_P40345 [cytoplasm] -> diglyceride (1-16:1, 2-18:1) [endoplasmic reticulum membrane] + phosphatidylcholine (1-18:0, 2-18:1) [endoplasmic reticulum membrane]
   Genes: LRO1